Protein homeostasis > autophagy > phagophore expansion > ATG8-phosphatidylethanolamine conjugation system > ubiquitin-fold protein (ATG8)
Dioscorea dumetorum, MapMan bin assignment (PLAZA 5.0)

Identifier: 19.3.3.4.1
Parent bin: Protein homeostasis > autophagy > phagophore expansion > ATG8-phosphatidylethanolamine conjugation system

Genes assigned to this bin (10):
DDU002G0566 DDU108G0012 DDU750G0012 DDU479G0069 DDU693G0068 DDU751G0010 DDU113G0006 DDU106G0004 DDU116G0008 DDU509G0042
